Organism: Pelagibacterium luteolum. Proteins placed by automatic annotation (unreviewed entries).

Sub-pathway: D-ribose 5-phosphate from beta-D-ribopyranose
Step 2 of 2: ribokinase (EC 2.7.1.15). Genes: rbsK (SAMN04487974_101658, A0A1G7SQ97)
  D-ribose + ATP = D-ribose 5-phosphate + ADP + H(+) [RHEA:13697]

Pathway: D-ribose degradation (carbohydrate metabolism) in Pelagibacterium luteolum.
